One subsystem of Gemmobacter-aquarius (paromita98/RECONSTRUCTION-OF-GENOME-SCALE-METABOLIC-MODEL), a genome-scale metabolic model of Paragemmobacter aquarius: 25 reactions and 9 genes.

reaction | equation | compartment | EC | gene rule | PMID
(3R)-3-Hydroxypalmitoyl-[acyl-carrier-protein]:NADP+ oxidoreductase | NADP + R-3-hydroxypalmitoyl-acyl-carrierprotein- <-> H+ + NADPH + 3-oxohexadecanoyl-acp | cytosol | 1.1.1.100 | NZ_CP028918_1_2271131_2270397 or NZ_CP028918_1_2679812_2681389 or NZ_CP028918_1_485631_487130 | -
(3R)-3-Hydroxyhexanoyl-[acyl-carrier-protein]:NADP+ oxidoreductase | NADP + D-3-Hydroxyhexanoyl-[acp] <-> H+ + NADPH + 3-Oxohexanoyl-[acp] | cytosol | 1.1.1.100 | NZ_CP028918_1_2271131_2270397 or NZ_CP028918_1_2679812_2681389 or NZ_CP028918_1_485631_487130 | -
(3R)-3-Hydroxybutanoyl-[acyl-carrier protein]:NADP+ oxidoreductase | NADP + (R)-3-Hydroxybutanoyl-[acyl-carrier protein] <-> H+ + NADPH + Acetoacetyl-ACP | cytosol | 1.1.1.100 | NZ_CP028918_1_2271131_2270397 or NZ_CP028918_1_2679812_2681389 or NZ_CP028918_1_485631_487130 | -
(3R)-3-Hydroxydodecanoyl-[acyl-carrier-protein]:NADP+ oxidoreductase | NADP + D-3-Hydroxydodecanoyl-[acp] <-> H+ + NADPH + 3-oxododecanoyl-acp | cytosol | 1.1.1.100 | NZ_CP028918_1_2271131_2270397 or NZ_CP028918_1_2679812_2681389 or NZ_CP028918_1_485631_487130 | -
(3R)-3-Hydroxyoctanoyl-[acyl-carrier-protein]:NADP+ oxidoreductase | NADP + (R)-3-Hydroxyoctanoyl-[acyl-carrier protein] <-> H+ + NADPH + 3-oxooctanoyl-acp | cytosol | 1.1.1.100 | NZ_CP028918_1_2271131_2270397 or NZ_CP028918_1_2679812_2681389 or NZ_CP028918_1_485631_487130 | -
(3R)-3-Hydroxytetradecanoyl-[acyl-carrier-protein]:NADP+ oxidoreductase | NADP + HMA <-> H+ + NADPH + 3-oxotetradecanoyl-acp | cytosol | 1.1.1.100 | NZ_CP028918_1_2271131_2270397 or NZ_CP028918_1_2679812_2681389 or NZ_CP028918_1_485631_487130 | -
Octanoyl-[acyl-carrier protein]:malonyl-[acyl-carrier-protein] C-acyltransferase (decarboxylating) | H+ + Octanoyl-ACP + Malonyl-acyl-carrierprotein- -> CO2 + 3-oxodecanoyl-acp + ACP | cytosol | 2.3.1.179, 2.3.1.41 | NZ_CP028918_1_1658668_1657700 or NZ_CP028918_1_1807571_1806372 or NZ_CP028918_1_2268821_2267562 or NZ_CP028918_1_2647274_2648494 or NZ_CP028918_1_2679812_2681389 or NZ_CP028918_1_485631_487130 | -
(3R)-3-Hydroxydecanoyl-[acyl-carrier-protein]:NADP+ oxidoreductase | H+ + NADPH + 3-oxodecanoyl-acp -> NADP + (R)-3-Hydroxydecanoyl-[acyl-carrier protein] | cytosol | 1.1.1.100 | NZ_CP028918_1_2271131_2270397 or NZ_CP028918_1_2679812_2681389 or NZ_CP028918_1_485631_487130 | -
Tetradecanoyl-[acyl-carrier protein]:malonyl-[acyl-carrier-protein] C-acyltransferase (decarboxylating) | H+ + Myristoyl-ACP + Malonyl-acyl-carrierprotein- -> CO2 + 3-oxohexadecanoyl-acp + ACP | cytosol | 2.3.1.179, 2.3.1.41 | NZ_CP028918_1_1658668_1657700 or NZ_CP028918_1_1807571_1806372 or NZ_CP028918_1_2268821_2267562 or NZ_CP028918_1_2647274_2648494 or NZ_CP028918_1_2679812_2681389 or NZ_CP028918_1_485631_487130 | -
dodecanoyl-[acyl-carrier-protein]:malonyl-[acyl-carrier-protein] C-acyltransferase (decarboxylating) | H+ + Dodecanoyl-ACP + Malonyl-acyl-carrierprotein- -> CO2 + 3-oxotetradecanoyl-acp + ACP | cytosol | 2.3.1.179, 2.3.1.41 | NZ_CP028918_1_1658668_1657700 or NZ_CP028918_1_1807571_1806372 or NZ_CP028918_1_2268821_2267562 or NZ_CP028918_1_2647274_2648494 or NZ_CP028918_1_2679812_2681389 or NZ_CP028918_1_485631_487130 | -
butyryl-[acyl-carrier protein]:malonyl-[acyl-carrier-protein] C-acyltransferase (decarboxylating) | H+ + Butyryl-ACP + Malonyl-acyl-carrierprotein- -> CO2 + 3-Oxohexanoyl-[acp] + ACP | cytosol | 2.3.1.179, 2.3.1.41 | NZ_CP028918_1_1658668_1657700 or NZ_CP028918_1_1807571_1806372 or NZ_CP028918_1_2268821_2267562 or NZ_CP028918_1_2647274_2648494 or NZ_CP028918_1_2679812_2681389 or NZ_CP028918_1_485631_487130 | -
Acyl-[acyl-carrier-protein]:malonyl-[acyl-carrier-protein] C-acyltransferase (decarboxylating) | H+ + Malonyl-acyl-carrierprotein- + Acetyl-ACP -> CO2 + Acetoacetyl-ACP + ACP | cytosol | 2.3.1.179, 2.3.1.41 | NZ_CP028918_1_1658668_1657700 or NZ_CP028918_1_1807571_1806372 or NZ_CP028918_1_2268821_2267562 or NZ_CP028918_1_2647274_2648494 or NZ_CP028918_1_2679812_2681389 or NZ_CP028918_1_485631_487130 | -
Decanoyl-[acyl-carrier protein]:malonyl-[acyl-carrier-protein] C-acyltransferase (decarboxylating) | H+ + Decanoyl-ACP + Malonyl-acyl-carrierprotein- -> CO2 + 3-oxododecanoyl-acp + ACP | cytosol | 2.3.1.179, 2.3.1.41 | NZ_CP028918_1_1658668_1657700 or NZ_CP028918_1_1807571_1806372 or NZ_CP028918_1_2268821_2267562 or NZ_CP028918_1_2647274_2648494 or NZ_CP028918_1_2679812_2681389 or NZ_CP028918_1_485631_487130 | -
hexanoyl-[acyl-carrier protein]:malonyl-[acyl-carrier-protein] C-acyltransferase (decarboxylating) | H+ + Hexanoyl-ACP + Malonyl-acyl-carrierprotein- -> CO2 + 3-oxooctanoyl-acp + ACP | cytosol | 2.3.1.179, 2.3.1.41 | NZ_CP028918_1_1658668_1657700 or NZ_CP028918_1_1807571_1806372 or NZ_CP028918_1_2268821_2267562 or NZ_CP028918_1_2647274_2648494 or NZ_CP028918_1_2679812_2681389 or NZ_CP028918_1_485631_487130 | -
Dodecanoyl-[acyl-carrier-protein] hydrolase | H2O + Dodecanoyl-ACP -> H+ + ACP + ddca | cytosol | 3.1.2.21 | NZ_CP028918_1_1860083_1857885 or NZ_CP028918_1_3041601_3039541 | -
3-oxoacyl-[acyl-carrier-protein] reductase (n-C12:1) | H+ + NADPH + 3-oxo-cis-dodec-5-enoyl-[acyl-carrier protein] <-> NADP + (R)-3-hydroxy-cis-dodec-5-enoyl-[acyl-carrier protein] | cytosol | 1.1.1.100 | NZ_CP028918_1_2271131_2270397 | -
3-oxoacyl-[acyl-carrier-protein] reductase (n-C14:1) | H+ + NADPH + 3-oxo-cis-myristol-7-eoyl-[acyl-carrier protein] <-> NADP + (R)-3-hydroxy-cis-myristol-7-eoyl-[acyl-carrier protein] | cytosol | 1.1.1.100 | NZ_CP028918_1_2271131_2270397 | -
3-oxoacyl-[acyl-carrier-protein] reductase (n-C16:1) | H+ + NADPH + 3-oxo-cis-palm-9-eoyl-[acyl-carrier protein] <-> NADP + (R)-3-hydroxy-cis-palm-9-eoyl-[acyl-carrier protein] | cytosol | 1.1.1.100 | NZ_CP028918_1_2271131_2270397 | -
3-oxoacyl-[acyl-carrier-protein] reductase (n-C18:0) | H+ + NADPH + 3-Oxooctadecanoyl-[acyl-carrier protein] <-> NADP + R-3-Hydroxyoctadecanoyl-acyl-carrierprotein- | cytosol | 1.1.1.100 | NZ_CP028918_1_2271131_2270397 | -
3-oxoacyl-[acyl-carrier-protein] reductase (n-C18:1) | H+ + NADPH + 3-oxo-cis-vacc-11-enoyl-[acyl-carrier protein] <-> NADP + (R)-3-hydroxy-cis-vacc-11-enoyl-[acyl-carrier protein] | cytosol | 1.1.1.100 | NZ_CP028918_1_2271131_2270397 | -
fatty-acyl-ACP hydrolase | H2O + Decanoyl-ACP -> H+ + ACP + Decanoate | cytosol | 3.1.2.14 | - | -
fatty-acyl-ACP hydrolase | H2O + Myristoyl-ACP -> H+ + ACP + Myristic acid | cytosol | 3.1.2.14 | - | -
fatty-acyl-ACP hydrolase | H2O + Octanoyl-ACP -> H+ + ACP + octanoate | cytosol | 3.1.2.14 | - | -
fatty-acyl-ACP hydrolase | H2O + Octadecanoyl-ACP -> H+ + ACP + ocdca | cytosol | 3.1.2.14 | - | -
RXN-9548 | H2O + Stearoyl-[acyl-carrier protein] -> H+ + ACP + ocdca | cytosol | 3.1.2.14 | - | -

Subsystem: petroselinate biosynthesis